Organism: Davidia involucrata
Source: MapMan bin assignment (PLAZA 5.0)

Genes assigned to this bin (2):
- Dinv24058
- Dinv31216

MapMan bin: Redox homeostasis > thiol-based redox regulation > thioredoxin activities > plastidial thioredoxin (WCRKC)
Identifier: 10.4.3.9
Parent bin: Redox homeostasis > thiol-based redox regulation > thioredoxin activities
